DNA replication in Dothidotthia symphoricarpi CBS 119687

Class: Genetic information processing. Proteins placed by automatic annotation (unreviewed entries).

Member: ribonucleoside-diphosphate reductase (EC 1.17.4.1). Genes: P153DRAFT_345124 (A0A6A6A9C1)
  a 2'-deoxyribonucleoside 5'-diphosphate + [thioredoxin]-disulfide + H2O = a ribonucleoside 5'-diphosphate + [thioredoxin]-dithiol [RHEA:23252]
